L-methionine salvage cycle II (plants)

Organism: Calotropis gigantea
Source: CgiganteaCyc enzyme list, placed on PMN pathways by enzyme name (computationally predicted pathway/genome database)

Reaction steps:
[S-adenosyl-L-methionine biosynthesis]
1. ATP + L-methionine + H2O => S-adenosyl-L-methionine + phosphate + diphosphate (EC 2.5.1.6; S-ADENMETSYN-RXN)
   enzyme: methionine adenosyltransferase, encoded by CAL_G011747, CAL_G011328, CAL_G014623, CAL_G012518, CAL_G017406, CAL_G012519, CAL_G000099
2. S-adenosyl-L-methionine => H+ + S-methyl-5'-thioadenosine + 1-aminocyclopropane-1-carboxylate (EC 4.4.1.14; 4.4.1.14-RXN)
   enzyme: 1-aminocyclopropane-1-carboxylate synthase, encoded by CAL_G006014, CAL_G008001, CAL_G006933, CAL_G005460, CAL_G000951, CAL_G000952, CAL_G002745, CAL_G003197
[S-methyl-5'-thioadenosine degradation I]
3. S-methyl-5'-thioadenosine + H2O => 5-(methylsulfanyl)-D-ribose + adenine (EC 3.2.2.9, 3.2.2.16; METHYLTHIOADENOSINE-NUCLEOSIDASE-RXN)
   enzyme: 5'-methylthioadenosine nucleosidase, encoded by CAL_G006354
4. ATP + 5-(methylsulfanyl)-D-ribose => H+ + ADP + S-methyl-5-thio-α-D-ribose 1-phosphate (EC 2.7.1.100; 5-METHYLTHIORIBOSE-KINASE-RXN)
   enzyme: MTR kinase, encoded by CAL_G003042
[S-methyl-5-thio-α-D-ribose 1-phosphate degradation I]
5. S-methyl-5-thio-α-D-ribose 1-phosphate => 5-(methylsulfanyl)-ribulose 1-phosphate (EC 5.3.1.23; 5.3.1.23-RXN)
   enzyme: 5-methylthioribose-1-phosphate isomerase, encoded by CAL_G018615
6. 5-(methylsulfanyl)-ribulose 1-phosphate => 5-(methylsulfanyl)-2,3-dioxopentyl 1-phosphate + H2O (EC 4.2.1.109; R145-RXN)
   enzyme: methylthioribulose-1-phosphate dehydratase, encoded by CAL_G001760
7. 5-(methylsulfanyl)-2,3-dioxopentyl 1-phosphate => H+ + 2-hydroxy-5-(methylsulfanyl)-3-oxopent-1-enyl 1-phosphate (EC 5.3.2.5; R82-RXN)
   no enzyme is linked to this step in the database
8. 2-hydroxy-5-(methylsulfanyl)-3-oxopent-1-enyl 1-phosphate + H2O => 1,2-dihydroxy-5-(methylsulfanyl)pent-1-en-3-one + phosphate (EC 3.1.3.87; R83-RXN)
   no enzyme is linked to this step in the database
9. 1,2-dihydroxy-5-(methylsulfanyl)pent-1-en-3-one + dioxygen => H+ + 4-(methylsulfanyl)-2-oxobutanoate + formate (EC 1.13.11.54; R147-RXN)
   enzyme: 1,2-dihydroxy-5-(methylthio)pent-1-en-3-one:oxygen oxidoreductase (formate-forming), encoded by CAL_G011657, CAL_G011656
10. 2-oxoglutaramate + L-methionine <=> L-glutamine + 4-(methylsulfanyl)-2-oxobutanoate (EC 2.6.1; RXN-15650)
   enzyme: 2-oxo-4-methylthiobutanoate-glutamine aminotransferase, encoded by CAL_G009491
11. 2-oxoglutaramate + H2O => 2-oxoglutarate + ammonium (EC 3.5.1.3, 3.5.1.111; RXN-13072)
   no enzyme is linked to this step in the database

Genes (22): CAL_G011747, CAL_G011328, CAL_G014623, CAL_G012518, CAL_G017406, CAL_G012519, CAL_G000099, CAL_G006014, CAL_G008001, CAL_G006933, CAL_G005460, CAL_G000951, CAL_G000952, CAL_G002745, CAL_G003197, CAL_G006354, CAL_G003042, CAL_G018615, CAL_G001760, CAL_G011657, CAL_G011656, CAL_G009491

Identifier: PWY-7270
Synonyms: 5'-methylthioadenosine cycle; superpathway of L-methionine recycling (plants); MTA cycle; Yang cycle
Pathway class: L-methionine Salvage
Sub-pathways: S-methyl-5-thio-α-D-ribose 1-phosphate degradation I; S-methyl-5'-thioadenosine degradation I; S-adenosyl-L-methionine biosynthesis
Linked pathways: S-adenosyl-L-methionine -> spermidine biosynthesis I -> spermine biosynthesis; 1-aminocyclopropane-1-carboxylate -> ethylene biosynthesis I (plants)
Evidence in the reference record: experimental
References: PMID 19946895, 20345605

Summary (from the reference record of this pathway):
The biosynthesis of several important metabolites involves the consumption of L-methionine through the utilization of S-adenosyl-L-methionine (SAM), in a reaction that releases S-methyl-5'-thioadenosine (MTA). These metabilites include polyamines (see spermine biosynthesis, spermidine biosynthesis I and aminopropylcadaverine biosynthesis), ethene (see ethylene biosynthesis I (plants)), and bacterial auto-inducers (see autoinducer AI-1 biosynthesis). S-methyl-5'-thioadenosine is a strong inhibitor of polyamine biosynthesis and transmethylation reactions, and its concentration is tightly regulated through the methionine salvage cycle, where MTA is recycled through a series of reactions back to L-methionine. The methionine salvage pathway, also called the Yang cycle, is present with some variations in all types of organisms [PMID 19946895] (Escherichia coli is a notorious exception). It has been partially characterized from a number of organisms, including bacteria [PMID 8227039, 7852397, 8694776, 9880484, 11371200], plants, yeast [PMID 3906034], protozoal parasites [PMID 8585735, 11443076] and rat [PMID 7007366, 7068632, 7852397]. The pathway was best studied in the Gram-negative bacterium Klebsiella pneumoniae. While most of the pathway is conserved among all organisms, several variants exist that differ in the initial steps of the pathway, between S-methyl-5'-thioadenosine (MTA) and 5-methylthioribulose 1-phosphate (MTRP). These variants, describing bacteria and plants, higher eukaryotes, and protozoa, are described by several pathways under S-methyl-5'-thioadenosine Degradation. This metabolic differences in the early steps of the methionine salvage pathway are being exploited for developing new drugs targeted against pathogenic microorganisms [PMID 2854458, 2153115, 1929327]. Several variants of the methionine salvage cycle are available in MetaCyc. The pathway shown here operates in plants and includes a reaction leading to ethene biosynthesis. About This Pathway The pathway shown here depicts the formation of MTA by the production of ethene, although MTA is also formed during the biosynthesis of other compounds, such polyamines (as described in L-methionine salvage cycle I (bacteria and plants)) and phytosiderophores (as described in 2'-deoxymugineic acid phytosiderophore biosynthesis). The pathway was discovered in plants by Baur and Yang while studying ethylene biosynthesis in apple fruit tissue. They noticed that although initial methionine quantities were only sufficient for the production of ethylene for a few hours, ethylene was being produced for months. Since no volatile sulfur was detected, they had concluded that the methionine pool had to be replenished during ethylene production. Indeed, the pathway plays an important role in plants by preventing the depletion of methionine pools during times of ethylene production. When 1-aminocyclopropane-1-carboxylate is siphoned off to produce ethylene, the methylthio group of S-methyl-5'-thioadenosine (MTA) is recycled to methionine via this pathway. Unlike in higher eukaryotes, where the recycling of MTA to methionine starts with phosphorolytic cleavage by EC 2.4.2.28, S-methyl-5′-thioadenosine phosphorylase to yield S-methyl-5-thio-α-D-ribose 1-phosphate, in most bacteria and plants this conversion is achieved by the action of two enzymes - EC 3.2.2.16, methylthioadenosine nucleosidase and EC 2.7.1.100, S-methyl-5-thioribose kinase, via the intermediate S-methyl-5-thio-D-ribose [PMID 8694776, 10574451] (see S-methyl-5'-thioadenosine degradation I). Once S-methyl-5-thio-α-D-ribose 1-phosphate is formed, it is recycled back to L-methionine in 6 steps, comprising an isomerase, a dehydratase, an enolase, a phosphatase, an oxygenase, and a transaminase. The last enzyme, a glutamine-dependent transaminase, produces the byproduct 2-oxoglutaramate, which is believed to be toxic. Thus an additional enzyme, an ω-amidase that converts the latter to 2-oxoglutarate, is also considered a part of the pathway [PMID 24837359]. A note about EC 1.13.11.54, acireductone dioxygenase [iron(II)-requiring] The reaction catalyzed by EC 1.13.11.54, acireductone dioxygenase [iron(II)-requiring], can occur non-enzymatically in the presence of air. It is yet unknown whether the non-enzymatic reaction occurs in vivo [PMID 7852397]. If the enzyme that usually catalyzes this reaction binds a Ni2+ instead of Fe2+, it catalyzes a different reaction (EC 1.13.11.53, acireductone dioxygenase (Ni2+-requiring)), forming a shunt of the methionine salvage pathway (see 3-methylthiopropanoate biosynthesis) [PMID 7852397, 9880484, 11371200]. While the purpose of this shunt is yet unknown, it has been suggested that it may provide a mechanism for regulating L-methionine levels in vivo [PMID 11371200].
